# Ubiquinone and other terpenoid-quinone biosynthesis - Candidatus Methylacidiphilum fumarolicum
KEGG pathway mfh00130
Organism: Candidatus Methylacidiphilum fumarolicum (Prokaryotes > Bacteria > Verrucomicrobiota > Methylacidiphilum)
Projected from a reference pathway through KEGG orthologs, so not all of it need apply to this organism.
Class: Metabolism > Metabolism of cofactors and vitamins

Ubiquinone (UQ), also called coenzyme Q, and plastoquinone (PQ) are electron carriers in oxidative phosphorylation and photosynthesis, respectively. The quinoid nucleus of ubiquinone is derived from the shikimate pathway; 4-hydroxybenzoate is directly formed from chorismate in bacteria, while it can be formed from either chorismate or tyrosine in yeast. The following biosynthesis of terpenoid moiety involves reactions of prenylation, decarboxylation, and three hydroxylations alternating with three methylations. The order of these reactions are somewhat different between bacteria and yeast. Phylloquinone (vitamin K1), menaquinone (vitamin K2), and tocopherol (vitamin E) are fat-soluble vitamins. Phylloquinone is a compound present in all photosynthetic plants serving as a cofactor for photosystem I-mediated electron transport. Menaquinone is an obligatory component of the electron-transfer pathway in bacteria.

[Menaquinone biosynthesis, futalosine pathway (module M00930, partly present)]
(1) Chorismate => 3-[(1-Carboxyvinyl)oxy]benzoate. Chorismate <=> 3-[(1-Carboxyvinyl)oxy]benzoate + H2O (R10666, EC 4.2.1.151). Catalysed by chorismate dehydratase: mqnA (MFUM_0406).
(2) 3-[(1-Carboxyvinyl)oxy]benzoate => 6-Amino-6-deoxyfutalosine. S-Adenosyl-L-methionine + 3-[(1-Carboxyvinyl)oxy]benzoate + H2O <=> 6-Amino-6-deoxyfutalosine + L-Methionine + HCO3- (R10667, EC 2.5.1.120). Catalysed by aminodeoxyfutalosine synthase: mqnE (MFUM_0460).
(3) 6-Amino-6-deoxyfutalosine => Futalosine. 6-Amino-6-deoxyfutalosine + H2O <=> Futalosine + Ammonia (R10695, EC 3.5.4.40). Catalysed by aminodeoxyfutalosine deaminase: ssnA (MFUM_1747).
(4) Futalosine => Dehypoxanthine futalosine. Reaction R08587. No gene is listed for this step.
(5) Dehypoxanthine futalosine => Cyclic dehypoxanthine futalosine. Dehypoxanthine futalosine + S-Adenosyl-L-methionine <=> Cyclic dehypoxanthine futalosine + 5'-Deoxyadenosine + L-Methionine (R08588, EC 1.21.98.1). Catalysed by cyclic dehypoxanthinyl futalosine synthase: mqnC (MFUM_0407).
(6) Cyclic dehypoxanthine futalosine => 1,4-Dihydroxy-6-naphthoate. Cyclic dehypoxanthine futalosine <=> 1,4-Dihydroxy-6-naphthoate + Glycerone (R08589, EC 4.1.99.29). Catalysed by 5,8-dihydroxy-2-naphthoate synthase: mqnD (MFUM_2442).

[Further reactions]
- 4-Hydroxybenzoate + all-trans-Polyprenyl diphosphate => 4-Hydroxy-3-polyprenylbenzoate. all-trans-Polyprenyl diphosphate + 4-Hydroxybenzoate <=> 4-Hydroxy-3-polyprenylbenzoate + Diphosphate (R05000, EC 2.5.1.39). Catalysed by 4-hydroxybenzoate polyprenyltransferase: MFUM_0459.
- 2-Methoxy-6-all-trans-polyprenyl-1,4-benzoquinol => 5-Methoxy-2-methyl-3-(all-trans-polyprenyl)benzene-1,4-diol. S-Adenosyl-L-methionine + 2-Methoxy-6-all-trans-polyprenyl-1,4-benzoquinol <=> S-Adenosyl-L-homocysteine + 5-Methoxy-2-methyl-3-(all-trans-polyprenyl)benzene-1,4-diol (R09737, EC 2.1.1.201). Catalysed by demethylmenaquinone methyltransferase / 2-methoxy-6-polyprenyl-1,4-benzoquinol methylase: menG (MFUM_1342).
- Demethylmenaquinol => Menaquinol. Demethylmenaquinol + S-Adenosyl-L-methionine <=> Menaquinol + S-Adenosyl-L-homocysteine (R09736, EC 2.1.1.163). Catalysed by demethylmenaquinone methyltransferase / 2-methoxy-6-polyprenyl-1,4-benzoquinol methylase: menG.
- 4-Hydroxy-3-polyprenylbenzoate => 2-Polyprenylphenol. 2-Polyprenylphenol + CO2 <=> 4-Hydroxy-3-polyprenylbenzoate (R04985, EC 4.1.1.98). Catalysed by 4-hydroxy-3-polyprenylbenzoate decarboxylase: MFUM_0565; flavin prenyltransferase: ubiX (MFUM_0458).
- Phylloquinone => Phylloquinol. Phylloquinone + NADH + H+ <=> Phylloquinol + NAD+ (R03816, EC 1.6.5.2). Catalysed by NAD(P)H dehydrogenase (quinone): wrbA (MFUM_1588), wrbA (MFUM_1600).
- Menaquinone => Menaquinol. Menaquinone + H+ + NADH <=> Menaquinol + NAD+ (R02964, EC 1.6.5.2). Catalysed by NAD(P)H dehydrogenase (quinone): wrbA.
- 4-Hydroxybenzoyl-CoA => 4-Hydroxybenzoate. 4-Hydroxybenzoyl-CoA + H2O <=> 4-Hydroxybenzoate + CoA (R01301, EC 3.1.2.23). Catalysed by 4-hydroxybenzoyl-CoA thioesterase: fcbC (MFUM_0617).
- 2-Polyprenyl-6-methoxy-1,4-benzoquinone + S-Adenosyl-L-methionine <=> 2-Polyprenyl-3-methyl-6-methoxy-1,4-benzoquinone + S-Adenosyl-L-homocysteine (R08774). Catalysed by demethylmenaquinone methyltransferase / 2-methoxy-6-polyprenyl-1,4-benzoquinol methylase: menG.

[Compounds on the reference map, across all species]
L-Tyrosine; 4-Hydroxybenzoate; p-Coumaroyl-CoA; Chorismate; Geranyl diphosphate; Geranylgeranyl diphosphate; Ubiquinol; trans-Cinnamate; Homogentisate; 4-Coumarate; Menaquinone; Isochorismate; 3-(4-Hydroxyphenyl)pyruvate; Phylloquinone; alpha-Tocopherol; gamma-Tocopherol; 2-Succinylbenzoate; 4-Hydroxybenzoyl-CoA; 2-Succinylbenzoyl-CoA; Phylloquinol; 1,4-Dihydroxy-2-naphthoate; (R)-3-(4-Hydroxyphenyl)lactate; 4-(beta-D-Glucosyloxy)benzoate; all-trans-Nonaprenyl diphosphate; Phytyl diphosphate; 2-Polyprenylphenol; (1R,6R)-6-Hydroxy-2-succinylcyclohexa-2,4-diene-1-carboxylate; Menaquinol; all-trans-Polyprenyl diphosphate; 4-Hydroxy-3-polyprenylbenzoate; Vitamin K1 epoxide; Spirodilactone; Geranylhydroquinone; 2-Phytyl-1,4-naphthoquinone; delta-Tocopherol; beta-Tocopherol; alpha-Tocotrienol; beta-Tocotrienol; gamma-Tocotrienol; delta-Tocotrienol; 1,4-Dihydroxy-2-naphthoyl-CoA; 2-Methyl-6-phytylquinol; 2,3-Dimethyl-5-phytylquinol; 2-Succinyl-5-enolpyruvyl-6-hydroxy-3-cyclohexene-1-carboxylate; Plastoquinol-9; Futalosine; Dehypoxanthine futalosine; Cyclic dehypoxanthine futalosine; 1,4-Dihydroxy-6-naphthoate; Shikonin; 2-Polyprenyl-6-hydroxyphenol; 2-Polyprenyl-6-methoxyphenol; 3,4-Dihydroxy-5-polyprenylbenzoate; 3-Methoxy-4-hydroxy-5-polyprenylbenzoate; 2-Methyl-6-solanyl-1,4-benzoquinol; Geranyl-hydroxybenzoate; 3''-Hydroxy-geranylhydroquinone; Deoxyshikonin; Dihydroechinofuran; Dihydroshikonofuran; Demethylmenaquinol; 2-Methoxy-6-all-trans-polyprenyl-1,4-benzoquinol; 5-Methoxy-2-methyl-3-(all-trans-polyprenyl)benzene-1,4-diol; 2,3-Epoxymenaquinone; 6-Geranylgeranyl-2-methylbenzene-1,4-diol; 6-Geranylgeranyl-2,3-dimethylbenzene-1,4-diol; 3-[(1-Carboxyvinyl)oxy]benzoate; 6-Amino-6-deoxyfutalosine; Demethylphylloquinol; 3-Demethylubiquinol; 2-Carboxy-1,4-naphthoquinone

[Related pathways]
- Oxidative phosphorylation; Phenylalanine, tyrosine and tryptophan biosynthesis; Terpenoid backbone biosynthesis
